# Pyrimidine metabolism - Thiomicrorhabdus lithotrophica
KEGG pathway tlh00240
Organism: Thiomicrorhabdus lithotrophica (Prokaryotes > Bacteria > other Gammaproteobacteria > Thiomicrorhabdus)
Projected from a reference pathway through KEGG orthologs, so not all of it need apply to this organism.
Class: Metabolism > Nucleotide metabolism

Pyrimidine deoxyribonucleotide biosynthesis, UDP => dTTP (module M00938, complete in this genome):
Step 1: UDP => dUDP. dUDP + Thioredoxin disulfide + H2O <=> Thioredoxin + UDP (R02018, EC 1.17.4.1). Catalysed by ribonucleoside-diphosphate reductase alpha chain: nrdA (NR989_09645); ribonucleoside-diphosphate reductase beta chain: nrdB (NR989_09690).
Step 2: dUDP <=> dUTP. ATP + dUDP <=> ADP + dUTP (R02331, EC 2.7.4.6). Catalysed by nucleoside-diphosphate kinase: ndk (NR989_08210).
Step 3: dUTP => dUMP. dUTP + H2O <=> dUMP + Diphosphate (R02100, EC 3.6.1.23). Catalysed by dUTP diphosphatase: dut (NR989_10235).
Step 4: dUMP => dTMP. dUMP + 5,10-Methylenetetrahydrofolate <=> Dihydrofolate + dTMP (R02101, EC 2.1.1.45). Catalysed by thymidylate synthase: NR989_08445.
Step 5: dTMP => dTDP. ATP + dTMP <=> ADP + dTDP (R02094, EC 2.7.4.9). Catalysed by dTMP kinase: tmk (NR989_04100).
Step 6: dTDP <=> dTTP. ATP + dTDP <=> ADP + dTTP (R02093, EC 2.7.4.6). Catalysed by nucleoside-diphosphate kinase: ndk.

Pyrimidine ribonucleotide biosynthesis, UMP => UDP/UTP,CDP/CTP (module M00052, complete in this genome):
Step 1: UMP <=> UDP. ATP + UMP <=> ADP + UDP (R00158, EC 2.7.4.22). Catalysed by uridylate kinase: pyrH (NR989_06040).
Step 2: UDP <=> UTP. ATP + UDP <=> ADP + UTP (R00156, EC 2.7.4.6). Catalysed by nucleoside-diphosphate kinase: ndk.
Step 3: UTP => CTP. ATP + UTP + Ammonia <=> ADP + Orthophosphate + CTP (R00571, EC 6.3.4.2). Catalysed by CTP synthase: NR989_05925. Alternatively: ATP + UTP + L-Glutamine + H2O <=> ADP + Orthophosphate + CTP + L-Glutamate (R00573, EC 6.3.4.2). Catalysed by CTP synthase: NR989_05925.
Step 4: CTP <=> CDP. ATP + CDP <=> ADP + CTP (R00570, EC 2.7.4.6). Catalysed by nucleoside-diphosphate kinase: ndk.

Deoxyribonucleotide biosynthesis, ADP/GDP/CDP/UDP => dATP/dGTP/dCTP/dUTP (module M00053, complete in this genome):
Step 1: ADP => dADP. dADP + Thioredoxin disulfide + H2O <=> Thioredoxin + ADP (R02017, EC 1.17.4.1). Catalysed by ribonucleoside-diphosphate reductase alpha chain: nrdA; ribonucleoside-diphosphate reductase beta chain: nrdB.
Step 2: dADP => dATP. ATP + dADP <=> ADP + dATP (R01137, EC 2.7.4.6). Catalysed by nucleoside-diphosphate kinase: ndk.
Step 3: New starting compound: GDP => dGDP. dGDP + Thioredoxin disulfide + H2O <=> GDP + Thioredoxin (R02019, EC 1.17.4.1). Catalysed by ribonucleoside-diphosphate reductase alpha chain: nrdA; ribonucleoside-diphosphate reductase beta chain: nrdB.
Step 4: dGDP => dGTP. ATP + dGDP <=> ADP + dGTP (R01857, EC 2.7.4.6). Catalysed by nucleoside-diphosphate kinase: ndk.
Step 5: New starting compound: CDP => dCDP. dCDP + Thioredoxin disulfide + H2O <=> Thioredoxin + CDP (R02024, EC 1.17.4.1). Catalysed by ribonucleoside-diphosphate reductase alpha chain: nrdA; ribonucleoside-diphosphate reductase beta chain: nrdB.
Step 6: dCDP <=> dCTP. ATP + dCDP <=> ADP + dCTP (R02326, EC 2.7.4.6). Catalysed by nucleoside-diphosphate kinase: ndk.
Step 7: New starting compound: UDP => dUDP. Reaction R02018 (nrdA, nrdB), as in step 1 of module M00938.
Step 8: dUDP <=> dUTP. Reaction R02331 (ndk), as in step 2 of module M00938.

De novo pyrimidine biosynthesis, glutamine (+ PRPP) => UMP (module M00051, partly present):
Step 1: L-Glutamine => Carbamoyl phosphate. 2 ATP + L-Glutamine + HCO3- + H2O <=> 2 ADP + Orthophosphate + L-Glutamate + Carbamoyl phosphate (R00575, EC 6.3.5.5). Catalysed by carbamoyl-phosphate synthase large subunit: carB (NR989_04365); carbamoyl-phosphate synthase small subunit: carA (NR989_04360).
Step 2: Carbamoyl phosphate => N-Carbamoyl-L-aspartate. Carbamoyl phosphate + L-Aspartate <=> Orthophosphate + N-Carbamoyl-L-aspartate (R01397, EC 2.1.3.2). Catalysed by aspartate carbamoyltransferase catalytic subunit: NR989_09925.
Step 3: N-Carbamoyl-L-aspartate <=> (S)-Dihydroorotate. (S)-Dihydroorotate + H2O <=> N-Carbamoyl-L-aspartate (R01993, EC 3.5.2.3). Catalysed by dihydroorotase: pyrC (NR989_06420), NR989_09930.
Step 4: (S)-Dihydroorotate <=> Orotate. (S)-Dihydroorotate + NAD+ <=> Orotate + H+ + NADH (R01869, EC 1.3.1.14). Catalysed by dihydroorotate dehydrogenase (NAD+) catalytic subunit: NR989_10470.
Step 5: Orotate + 5-Phospho-alpha-D-ribose 1-diphosphate <=> Orotidine 5'-phosphate. Orotidine 5'-phosphate + Diphosphate <=> Orotate + 5-Phospho-alpha-D-ribose 1-diphosphate (R01870, EC 2.4.2.10). Catalysed by orotate phosphoribosyltransferase: pyrE (NR989_10195).
Step 6: Orotidine 5'-phosphate => UMP. Orotidine 5'-phosphate <=> UMP + CO2 (R00965, EC 4.1.1.23). Catalysed by orotidine-5'-phosphate decarboxylase: pyrF (NR989_05590).

Further reactions:
3-Oxopropanoate => 3-Hydroxypropanoate. 3-Hydroxypropanoate + NADP+ <=> 3-Oxopropanoate + NADPH + H+ (R09289, EC 1.1.1.-). Catalysed by 3-hydroxy acid dehydrogenase / malonic semialdehyde reductase: NR989_07130.
Uracil => UMP. UMP + Diphosphate <=> Uracil + 5-Phospho-alpha-D-ribose 1-diphosphate (R00966, EC 2.4.2.9). Catalysed by uracil phosphoribosyltransferase: upp (NR989_06850); pyrimidine operon attenuation protein / uracil phosphoribosyltransferase: pyrR (NR989_09920).
UMP => Uridine. UMP + H2O <=> Uridine + Orthophosphate (R00963, EC 3.1.3.5). Catalysed by 5'/3'-nucleotidase: surE (NR989_05900).
UMP => Uracil. UMP + H2O <=> Uracil + D-Ribose 5-phosphate (R12955, EC 3.2.2.10). Catalysed by pyrimidine/purine-5'-nucleotide nucleosidase: ppnN (NR989_10130).
Uridine <=> Uracil. Uridine + Orthophosphate <=> Uracil + alpha-D-Ribose 1-phosphate (R01876, EC 2.4.2.2). Catalysed by purine/pyrimidine-nucleoside phosphorylase: NR989_07875.
dUMP => dUDP. ATP + dUMP <=> ADP + dUDP (R02098, EC 2.7.4.9). Catalysed by dTMP kinase: tmk.
dUMP => Deoxyuridine. dUMP + H2O <=> Deoxyuridine + Orthophosphate (R02102, EC 3.1.3.5). Catalysed by 5'/3'-nucleotidase: surE.
dTMP => Thymidine. dTMP + H2O <=> Thymidine + Orthophosphate (R01569, EC 3.1.3.5). Catalysed by 5'/3'-nucleotidase: surE.
dTMP => Thymine. dTMP + H2O <=> Thymine + 2-Deoxy-D-ribose 1-phosphate (R12956, EC 3.2.2.10). Catalysed by pyrimidine/purine-5'-nucleotide nucleosidase: ppnN.
Thymidine <=> Thymine + 2-Deoxy-D-ribose 1-phosphate. Thymidine + Orthophosphate <=> Thymine + 2-Deoxy-D-ribose 1-phosphate (R01570, EC 2.4.2.2). Catalysed by purine/pyrimidine-nucleoside phosphorylase: NR989_07875.
dTTP => dTMP. dTTP + H2O <=> dTMP + Diphosphate (R11323, EC 3.6.1.-). Catalysed by nucleoside triphosphate pyrophosphatase: NR989_08870.
UTP => UMP. UTP + H2O <=> UMP + Diphosphate (R00662, EC 3.6.1.-). Catalysed by nucleoside triphosphate pyrophosphatase: NR989_08870.
CTP => CMP. CTP + H2O <=> CMP + Diphosphate (R00515, EC 3.6.1.-). Catalysed by nucleoside triphosphate pyrophosphatase: NR989_08870.
CMP => Cytosine. CMP + H2O <=> Cytosine + D-Ribose 5-phosphate (R00510, EC 3.2.2.10). Catalysed by pyrimidine/purine-5'-nucleotide nucleosidase: ppnN.
Cytosine <=> Cytidine. Cytidine + Orthophosphate <=> Cytosine + alpha-D-Ribose 1-phosphate (R02296, EC 2.4.2.2). Catalysed by purine/pyrimidine-nucleoside phosphorylase: NR989_07875.
CMP => Cytidine. CMP + H2O <=> Cytidine + Orthophosphate (R00511, EC 3.1.3.5). Catalysed by 5'/3'-nucleotidase: surE.
CMP <=> CDP. ATP + CMP <=> ADP + CDP (R00512, EC 2.7.4.25). Catalysed by CMP/dCMP kinase: cmk (NR989_05570).
dCMP => Deoxycytidine. dCMP + H2O <=> Deoxycytidine + Orthophosphate (R01664, EC 3.1.3.5). Catalysed by 5'/3'-nucleotidase: surE.
dCMP <=> dCDP. ATP + dCMP <=> ADP + dCDP (R01665, EC 2.7.4.25). Catalysed by CMP/dCMP kinase: cmk.
2'-Deoxy-5-hydroxymethylcytidine-5'-diphosphate => 2'-Deoxy-5-hydroxymethylcytidine-5'-triphosphate. 2'-Deoxy-5-hydroxymethylcytidine-5'-diphosphate + ATP <=> 2'-Deoxy-5-hydroxymethylcytidine-5'-triphosphate + ADP (R00139, EC 2.7.4.6). Catalysed by nucleoside-diphosphate kinase: ndk.
dCTP => dUTP. dCTP + H2O <=> dUTP + Ammonia (R02325, EC 3.5.4.13). Catalysed by dCTP deaminase: dcd (NR989_07245).
3'-UMP => Uridine. 3'-UMP + H2O <=> Uridine + Orthophosphate (R01877, EC 3.1.3.6). Catalysed by 5'/3'-nucleotidase: surE.
3'-CMP => Cytidine. 3'-CMP + H2O <=> Cytidine + Orthophosphate (R02370, EC 3.1.3.6). Catalysed by 5'/3'-nucleotidase: surE.

Modules complete in this genome:
Pyrimidine ribonucleotide biosynthesis, UMP => UDP/UTP,CDP/CTP (M00052)
Deoxyribonucleotide biosynthesis, ADP/GDP/CDP/UDP => dATP/dGTP/dCTP/dUTP (M00053)
Pyrimidine deoxyribonucleotide biosynthesis, UDP => dTTP (M00938)
